Riboflavin/FAD biosynthesis in Oerskovia KBS0722

Genome GCF_005937995.2 (Actinomycetota); 8 of 12 orthologous groups present.

- ribA, GTP cyclohydrolase II (COG0807; EC 3.5.4.25): FFI11_RS13745 (WP_138824405.1, 463 aa)
- RibD1, Diaminohydroxyphosphoribosylaminopyrimidine deaminase (COG0117; EC 3.5.4.26): FFI11_RS13755 (WP_246857593.1, 442 aa)
- RibD2, 5-amino-6-(5-phosphoribosylamino)uracil reductase (COG1985; EC 1.1.1.193): FFI11_RS13755 (WP_246857593.1, 442 aa), FFI11_RS14315 (WP_138824319.1, 312 aa)
- RibB, 3,4-dihydroxy-2-butanone 4-phosphate synthase (COG0108; EC 4.1.99.12): FFI11_RS13745 (WP_138824405.1, 463 aa)
- RibE, 6,7-dimethyl-8-ribityllumazine synthase (COG0054; EC 2.5.1.78): FFI11_RS13740 (WP_138824406.1, 155 aa)
- RibC, Riboflavin synthase (COG0307; EC 2.5.1.9): FFI11_RS13750 (WP_138824404.1, 236 aa)
- RibF1, FAD synthase (COG0196; EC 2.7.7.2): FFI11_RS11290 (WP_138824786.1, 346 aa)
- RibL, FAD synthase (COG0615; EC 2.7.7.2): FFI11_RS19340 (WP_138827218.1, 129 aa)
Not found in this genome: gch3 (COG2429), ArfB (COG1402), RibCA (COG1731), RifK (COG1339)
